Organism: Polynucleobacter asymbioticus QLW-P1DMWA-1. Proteins placed by automatic annotation (unreviewed entries).

Sub-pathway: UDP-N-acetyl-alpha-D-glucosamine from N-acetyl-alpha-D-glucosamine 1-phosphate
Step 1 of 1: UDP-N-acetylglucosamine diphosphorylase (EC 2.7.7.23); glucosamine-1-phosphate N-acetyltransferase (EC 2.3.1.157). Genes: glmU (Pnuc_1992, A4T0D9)
  N-acetyl-alpha-D-glucosamine 1-phosphate + UTP + H(+) = UDP-N-acetyl-alpha-D-glucosamine + diphosphate [RHEA:13509]
  alpha-D-glucosamine 1-phosphate + acetyl-CoA = N-acetyl-alpha-D-glucosamine 1-phosphate + CoA + H(+) [RHEA:13725]

Pathway: UDP-N-acetyl-alpha-D-glucosamine biosynthesis (nucleotide-sugar biosynthesis) in Polynucleobacter asymbioticus QLW-P1DMWA-1.
